One subsystem of EMBL GEMs Derxia lacustris HL 12, a genome-scale metabolic model of Derxia lacustris HL 12: 6 reactions and 2 genes.
The model file names no subsystems; reactions are grouped by the subsystem or pathway that their identifiers have in BiGG, VMH, KEGG or MetaCyc, so a group may be only a fragment of its pathway.

1. Formimidoylglutamase, EC 3.5.3.8
   H2O + N-Formimidoyl-L-glutamate -> L-Glutamate + Formamide  (cytosol)

2. Histidinol phosphate transaminase, EC 2.6.1.9
   L-Glutamate + 3-(Imidazol-4-yl)-2-oxopropyl phosphate -> 2-Oxoglutarate + H+ + L-Histidinol phosphate  (cytosol)
   Genes: WP_085315597.1

3. Methylmalonate semialdehyde dehydrogenase  acylating
   CoA + NAD+ + S Methylmalonate semialdehyde -> CO2 + NADH + Propanoyl-CoA  (cytosol)

4. 5 deoxyribos 5 ylhomocysteinase, EC 4.4.1.21
   H2O + S-Ribosyl-L-homocysteine -> L-Homocysteine + D-Ribose  (cytosol)

5. L methionine R oxide reductase  trdrd
   Reduced thioredoxin + L methionine R oxide -> H2O + L-Methionine + Oxidized thioredoxin  (cytosol)
   Genes: WP_085315887.1

6. L methionine R oxide  H2O2
   Hydrogen peroxide + L-Methionine -> H2O + L methionine R oxide  (cytosol)
   Genes: WP_085315887.1

Genes: WP_085315597.1, WP_085315887.1

Subsystem: Amino acids and related molecules